Clusters of the STRING functional association network
Organism: Ovis aries

Wnt signaling pathway, and Wnt-protein binding: SFRP2, WNT10B, WIF1, W5P1E0_SHEEP, FZD4, WNT3A, WNT9A, ROR2, RYK, FZD2, SFRP4, ROR1, WNT3, SFRP5, WLS, GPC3, PORCN, WNT11, WNT5B, FZD9, CER1, WNT8B, FZD3, WNT5A, WNT8A, FZD6, FZD1, FZD7, NOTUM, WNT16, FZD5, WNT1, WNT2, WNT7B, WNT2B, WNT6, WNT10A
Wnt signaling pathway, and Wnt-protein binding: SFRP2, WNT10B, WIF1, FZD4, WNT3A, ROR2, RYK, FZD2, SFRP4, ROR1, WNT3, SFRP5, WLS, GPC3, PORCN, WNT11, WNT5B, CER1, WNT8B, FZD3, WNT5A, WNT8A, FZD6, FZD1, NOTUM, WNT16, FZD5, WNT1, WNT2, WNT2B
Frizzled/secreted frizzled-related protein, and Regulation of heart induction: SFRP2, FZD4, WNT3A, ROR2, RYK, FZD2, SFRP4, ROR1, SFRP5, WNT11, WNT5B, FZD3, WNT5A, FZD6, FZD5, WNT1
Frizzled/secreted frizzled-related protein, and Mediolateral intercalation: SFRP2, FZD4, RYK, FZD2, SFRP4, SFRP5, WNT11, WNT5A, FZD6, WNT1
Planar cell polarity pathway involved in axis elongation, and Embryonic nail plate morphogenesis: SFRP2, SFRP4, SFRP5, WNT11, FZD6
Wnt, C-terminal domain, and Wnt protein secretion: WNT10B, WIF1, WNT3, WLS, GPC3, PORCN, CER1, WNT8B, WNT8A, NOTUM, WNT16, WNT2B
Wnt, C-terminal domain, and WIF domain: WNT10B, WIF1, GPC3, WNT8B, NOTUM, WNT16
Found in Wnt-1, and Bone regeneration: W5P1E0_SHEEP, WNT9A, FZD9, FZD7, WNT7B, WNT6, WNT10A
Negative regulation of TCF-dependent signaling by WNT ligand antagonists, and Central nervous system vasculogenesis: WNT7A, SFRP1, KREMEN1, W5NZH5_SHEEP, SOST, DKK2, DKK3, DKK1, LRP5, FRZB, LRP6
Negative regulation of TCF-dependent signaling by WNT ligand antagonists: KREMEN1, SOST, DKK2, DKK1, LRP5, LRP6
Beta-catenin phosphorylation cascade: CTNNB1, AMER1, CSNK1A1, LOC101115603, GSK3A, LEF1, AXIN1, APC2, FRAT2, APC, GSK3B
Beta-catenin destruction complex, and Kinetochore: CSNK1A1, LOC101115603, AXIN1, APC, GSK3B
tRNA Aminoacylation: W5NTF7_SHEEP, CARS-2, AIMP2, CARS, WARS1, W5NWS2_SHEEP, GATB, NARS1, AARS1, W5P7E0_SHEEP, NARS2, MARS1, CARS2, KARS1, GARS1, IARS1, W5PFK3_SHEEP, W5PGS9_SHEEP, W5PH60_SHEEP, LOC101123184, RO60, AARS2, PARS2, FARSA, DARS1, LARS2, VARS2, QRSL1, EPRS1, TARS1, IARS2, DARS2, RARS2, RARS1, QARS1, LRRC47, MARS2, LARS, QRSL1-2, ASNSD1, TARS3, ALKBH2, EEF1E1, EARS2, HARS1, HARS2, W5QBK0_SHEEP, YARS2, FARSB, WARS2, TARS2, YARS1
tRNA Aminoacylation: CARS-2, AIMP2, CARS, W5NWS2_SHEEP, GATB, NARS1, AARS1, W5P7E0_SHEEP, NARS2, MARS1, CARS2, KARS1, GARS1, IARS1, W5PFK3_SHEEP, W5PGS9_SHEEP, W5PH60_SHEEP, LOC101123184, AARS2, PARS2, FARSA, DARS1, LARS2, VARS2, QRSL1, EPRS1, TARS1, IARS2, DARS2, RARS2, RARS1, QARS1, LRRC47, MARS2, LARS, QRSL1-2, ASNSD1, TARS3, ALKBH2, EEF1E1, EARS2, W5QBK0_SHEEP, YARS2, FARSB, TARS2, YARS1
Mixed, incl. Planar cell polarity pathway involved in neural tube closure, and PET Domain: DAAM2, PRICKLE4, DVL1, PTK7, VANGL2, PRICKLE3, DVL2, INVS, PRICKLE2, SCRIB, HECW1, TAX1BP3, CELSR1, PRICKLE1, VANGL1, DVL3, DACT1, DAAM1
Mixed, incl. Dishevelled family, and Vang-like protein: PRICKLE4, DVL1, VANGL2, PRICKLE3, DVL2, INVS, HECW1, CELSR1, PRICKLE1, VANGL1, DVL3, DACT1, DAAM1
Mixed, incl. Vang-like protein, and Negative regulation of cardioblast differentiation: PRICKLE4, VANGL2, DVL2, CELSR1, PRICKLE1, VANGL1, DAAM1
tRNA Aminoacylation: CARS-2, AIMP2, CARS, W5NWS2_SHEEP, AARS1, W5P7E0_SHEEP, MARS1, CARS2, KARS1, GARS1, IARS1, W5PFK3_SHEEP, W5PGS9_SHEEP, W5PH60_SHEEP, LOC101123184, AARS2, PARS2, FARSA, LARS2, VARS2, EPRS1, TARS1, IARS2, RARS2, RARS1, QARS1, LRRC47, MARS2, LARS, TARS3, ALKBH2, EEF1E1, EARS2, W5QBK0_SHEEP, YARS2, FARSB, TARS2, YARS1
tRNA Aminoacylation: CARS-2, AIMP2, CARS, W5NWS2_SHEEP, AARS1, MARS1, KARS1, GARS1, IARS1, W5PFK3_SHEEP, W5PH60_SHEEP, LOC101123184, AARS2, PARS2, LARS2, VARS2, EPRS1, TARS1, IARS2, RARS2, RARS1, QARS1, MARS2, LARS, TARS3, ALKBH2, EEF1E1, EARS2, YARS2, TARS2, YARS1
Regulation of FZD by ubiquitination: W5NYP6_SHEEP, ZNRF3, RNF215, RSPO3, W5PKL0_SHEEP, LGR5, LGR4, RSPO2, LGR6, RSPO4, RSPO1
R-spondin, Fu-CRD domain, and Epithelial cell proliferation involved in renal tubule morphogenesis: RSPO3, LGR5, LGR4, LGR6, RSPO4, RSPO1
tRNA Aminoacylation: AIMP2, W5NWS2_SHEEP, AARS1, MARS1, KARS1, IARS1, W5PFK3_SHEEP, W5PH60_SHEEP, LOC101123184, AARS2, LARS2, VARS2, EPRS1, TARS1, RARS2, RARS1, QARS1, MARS2, LARS, TARS3, EEF1E1, EARS2, YARS2, TARS2, YARS1
Mixed, incl. Axin-like, and RNF146, RING finger, HC subclass: W5PI74_SHEEP, W5PZ08_SHEEP, AXIN2, TNKS2, W5Q5P9_SHEEP
beta-catenin-TCF complex, and Serine phosphorylation of STAT protein: BCL9L, W5PRT1_SHEEP, TLE4, TCF7L2, TLE5, TCF7, W5Q2T1_SHEEP, NLK, TCF7L1, BCL9, BNIP2, PYGO1
Transcription factor TCF/LEF, and Serine phosphorylation of STAT protein: W5PRT1_SHEEP, TCF7, NLK, TCF7L1, BNIP2
aminoacyl-tRNA synthetase multienzyme complex, and tRNA synthetases class I (I, L, M and V): AIMP2, W5NWS2_SHEEP, MARS1, KARS1, IARS1, LARS2, EPRS1, RARS2, RARS1, QARS1, MARS2, LARS, EEF1E1, EARS2, YARS1
Hedgehog signaling pathway, and Activation of SMO: IL22RA2, W5NT28_SHEEP, SUFU, DHH, ENSOARP00000001737, SMO, IQCE, SPOP, GLIS1, GLI1, EVC, SHH, EVC2, PTCH1, KIF27, GKAP1, EFCAB7, HHIP, SPOPL, KIF7, CDON, HHAT, GLI2, SCUBE2, GLI3, PTCH2, NAV1, BOC, STK36, IHH, CUL3
Hedgehog signaling pathway, and Hedgehog family protein binding: W5NT28_SHEEP, SUFU, DHH, ENSOARP00000001737, SMO, SPOP, GLIS1, GLI1, SHH, PTCH1, KIF27, GKAP1, HHIP, SPOPL, KIF7, CDON, HHAT, GLI2, SCUBE2, GLI3, PTCH2, BOC, STK36, IHH, CUL3
Hedgehog signaling pathway: W5NT28_SHEEP, SUFU, DHH, ENSOARP00000001737, SMO, SPOP, GLI1, SHH, PTCH1, HHIP, SPOPL, KIF7, CDON, GLI2, GLI3, PTCH2, BOC, IHH, CUL3
aminoacyl-tRNA synthetase multienzyme complex: AIMP2, W5NWS2_SHEEP, MARS1, KARS1, IARS1, EPRS1, RARS1, QARS1, EEF1E1, YARS1
Patched binding, and Hedgehog family protein binding: W5NT28_SHEEP, DHH, ENSOARP00000001737, SMO, SHH, PTCH1, HHIP, CDON, PTCH2, BOC, IHH
Patched binding: SMO, SHH, PTCH1, CDON, PTCH2, BOC
A conserved domain of 46 amino acids, called WHEP-TRS has been shown PUBMED:1756734 to exist in a number of higher eukaryote aminoacyl-transfer RNA synthetases. This domain is present one to six times in the several enzymes. There are three copies in ..., and Isoleucine-tRNA ligase: W5NWS2_SHEEP, MARS1, IARS1, EPRS1, YARS1
C2H2-type zinc-finger protein GLI-like, and Smoothened signaling pathway involved in ventral spinal cord patterning: SUFU, GLI1, KIF7, GLI2, GLI3
Mixed, incl. Limbin/EvC complex member EVC, and Regulation of protein localization to ciliary membrane: IL22RA2, IQCE, EVC, EVC2, EFCAB7, NAV1
Mixed, incl. Notch signaling pathway, and Compartment pattern specification: CIR1, PSEN1, MECOM, PSEN2, MAML1, POFUT1, NOTCH1, ZNF23, NOTCH3, SYT11, LFNG, PSENEN, RBPJL, W5P4X8_SHEEP, BACE1, DTX3, DLL3, W5P978_SHEEP, PIANP, W5PBL6_SHEEP, HEY2, HEY1, RBPJ, JAG2, MAML2, NCSTN, EGFLAM, JAG1, W5PM90_SHEEP, W5PMM1_SHEEP, CTBP2, FHL1, DTX4, POFUT2, ZNF250, W5PTL4_SHEEP, MAML3, DTX2, APLP2, W5PZH1_SHEEP, APP, ADAM17, NOTCH4, HES5, HES7, NRARP, MFNG, POGLUT1, NOTCH3-2, HEYL, DLL4, XXYLT1, HES1, NOTCH2, APH1A, APH1B, ADAM10
Mixed, incl. Notch signaling pathway, and Compartment pattern specification: PSEN1, PSEN2, MAML1, POFUT1, NOTCH1, NOTCH3, SYT11, LFNG, PSENEN, RBPJL, W5P4X8_SHEEP, BACE1, DTX3, DLL3, PIANP, W5PBL6_SHEEP, HEY2, HEY1, RBPJ, JAG2, MAML2, NCSTN, JAG1, W5PM90_SHEEP, W5PMM1_SHEEP, FHL1, POFUT2, W5PTL4_SHEEP, MAML3, APLP2, APP, ADAM17, NOTCH4, HES5, HES7, NRARP, MFNG, POGLUT1, NOTCH3-2, HEYL, DLL4, XXYLT1, HES1, NOTCH2, APH1A, APH1B, ADAM10
Notch signaling pathway, and Compartment pattern specification: MAML1, POFUT1, NOTCH1, NOTCH3, LFNG, RBPJL, W5P4X8_SHEEP, DTX3, DLL3, W5PBL6_SHEEP, HEY2, HEY1, RBPJ, JAG2, MAML2, JAG1, W5PM90_SHEEP, W5PMM1_SHEEP, FHL1, POFUT2, W5PTL4_SHEEP, MAML3, NOTCH4, HES5, HES7, NRARP, MFNG, POGLUT1, NOTCH3-2, HEYL, DLL4, XXYLT1, HES1, NOTCH2
Notch signaling pathway, and Negative regulation of mechanoreceptor differentiation: MAML1, NOTCH1, NOTCH3, RBPJL, W5P4X8_SHEEP, DLL3, W5PBL6_SHEEP, HEY2, HEY1, RBPJ, JAG2, MAML2, JAG1, W5PM90_SHEEP, W5PMM1_SHEEP, FHL1, W5PTL4_SHEEP, MAML3, NOTCH4, HES5, HES7, NRARP, NOTCH3-2, HEYL, DLL4, HES1, NOTCH2
Notch signaling pathway, and Negative regulation of mechanoreceptor differentiation: MAML1, NOTCH1, NOTCH3, W5P4X8_SHEEP, DLL3, W5PBL6_SHEEP, HEY2, HEY1, RBPJ, JAG2, MAML2, JAG1, W5PM90_SHEEP, W5PMM1_SHEEP, NOTCH4, NRARP, NOTCH3-2, HEYL, DLL4, HES1, NOTCH2
